Organism: Quercus lobata
Source: MapMan bin assignment (PLAZA 5.0)

Genes assigned to this bin (3):
- LOC115963778 (leucoanthocyanidin reductase-like)
- LOC115965626 (leucoanthocyanidin reductase-like)
- LOC115991055 (leucoanthocyanidin reductase-like)

MapMan bin: Secondary metabolism > phenolics > flavonoid biosynthesis > anthocyanidins > leucoanthocyanidin reductase
Identifier: 9.2.2.10.4
Parent bin: Secondary metabolism > phenolics > flavonoid biosynthesis > anthocyanidins
